Capsule polysaccharide biosynthesis in Acidobacterium capsulatum ATCC 51196

Class: Capsule biogenesis. Proteins placed by automatic annotation (unreviewed entries).

Member: protein-tyrosine-phosphatase (EC 3.1.3.48). Genes: ACP_0726 (C1F266)
  O-phospho-L-tyrosyl-[protein] + H2O = L-tyrosyl-[protein] + phosphate [RHEA:10684]
